Organism: Cucumis sativus
Source: MapMan bin assignment (MapMan store resource 536)

Genes assigned to this bin (2):
- csav3_4g009240
- csav3_7g030530

MapMan bin: Lipid metabolism > phytosterol metabolism > plant sterol pathway > sterol delta24 reductase
Identifier: 5.5.1.7
Parent bin: Lipid metabolism > phytosterol metabolism > plant sterol pathway
